Lipoic acid metabolism in Dictyostelium purpureum
Subsystem of Path2Models BMID000000142276, a genome-scale metabolic model of Dictyostelium purpureum. It holds 4 reactions and 2 genes.
The model assigns no subsystems; reactions are grouped by the KEGG pathway of their KEGG reaction, so a group may be only a fragment of its pathway. Arrows are two-way because the pipeline did not curate directions.

- AMP + a [lipoyl-carrier protein] N6-lipoyl-L-lysine <=> lipoyl-AMP(1-) + apoprotein in the intracellular. R07771 (EC 2.7.7.63), encoded by DICPUDRAFT_151371.
- H(+) + lipoate + ATP <=> diphosphate(3-) + lipoyl-AMP(1-) in the intracellular. ATP:lipoate adenylyltransferase (EC 2.7.7.63), encoded by DICPUDRAFT_151371.
- holo-[acyl-carrier protein] + a [lipoyl-carrier protein] N6-lipoyl-L-lysine <=> Lipoyl-[acp] + apoprotein in the intracellular. lipoyl-[acp]:protein N6-lipoyltransferase (EC 2.3.1.181), encoded by DICPUDRAFT_79660.
- apoprotein + octanoyl-[acyl-carrier protein] <=> Protein N6-(octanoyl)lysine + holo-[acyl-carrier protein] in the intracellular. octanoyl-[acp]:protein N6-octanoyltransferase (EC 2.3.1.181), encoded by DICPUDRAFT_79660.

Genes: DICPUDRAFT_79660, DICPUDRAFT_151371